Isopentenyl diphosphate biosynthesis via DXP pathway in Rhizobium deserti

Class: Isoprenoid biosynthesis. Proteins placed by automatic annotation (unreviewed entries).

Sub-pathway: isopentenyl diphosphate from 1-deoxy-D-xylulose 5-phosphate
Step 1 of 6: 1-deoxy-D-xylulose-5-phosphate reductoisomerase (EC 1.1.1.267). Genes: dxr (E2F50_17000, A0A4R5UGI5)
  2-C-methyl-D-erythritol 4-phosphate + NADP(+) = 1-deoxy-D-xylulose 5-phosphate + NADPH + H(+) [RHEA:13717]
Step 3 of 6: 4-(cytidine 5'-diphospho)-2-C-methyl-D-erythritol kinase (EC 2.7.1.148). Genes: ispE (E2F50_11585, A0A4R5UKQ8)
  4-CDP-2-C-methyl-D-erythritol + ATP = 4-CDP-2-C-methyl-D-erythritol 2-phosphate + ADP + H(+) [RHEA:18437]
Step 4 of 6: 2-C-methyl-D-erythritol 2,4-cyclodiphosphate synthase (EC 4.6.1.12); 2-C-methyl-D-erythritol 4-phosphate cytidylyltransferase (EC 2.7.7.60). Genes: ispDF (E2F50_00745, A0A4R5ULK8)
  4-CDP-2-C-methyl-D-erythritol 2-phosphate = 2-C-methyl-D-erythritol 2,4-cyclic diphosphate + CMP [RHEA:23864]
  2-C-methyl-D-erythritol 4-phosphate + CTP + H(+) = 4-CDP-2-C-methyl-D-erythritol + diphosphate [RHEA:13429]
Step 5 of 6: (E)-4-hydroxy-3-methylbut-2-enyl-diphosphate synthase (flavodoxin) (EC 1.17.7.3). Genes: ispG (E2F50_16250, A0A4R5UFW3)
  (2E)-4-hydroxy-3-methylbut-2-enyl diphosphate + oxidized [flavodoxin] + H2O + 2 H(+) = 2-C-methyl-D-erythritol 2,4-cyclic diphosphate + reduced [flavodoxin] [RHEA:43604]
Step 6 of 6: 4-hydroxy-3-methylbut-2-enyl diphosphate reductase (EC 1.17.7.4). Genes: ispH (E2F50_11215, A0A4V3APM5)
  isopentenyl diphosphate + 2 oxidized [2Fe-2S]-[ferredoxin] + H2O = (2E)-4-hydroxy-3-methylbut-2-enyl diphosphate + 2 reduced [2Fe-2S]-[ferredoxin] + 2 H(+) [RHEA:24488]
  dimethylallyl diphosphate + 2 oxidized [2Fe-2S]-[ferredoxin] + H2O = (2E)-4-hydroxy-3-methylbut-2-enyl diphosphate + 2 reduced [2Fe-2S]-[ferredoxin] + 2 H(+) [RHEA:24825]
